Valine, leucine, and isoleucine metabolism in Klebsiella oxytoca CAV1099
Subsystem of AGORA2 Klebsiella oxytoca CAV1099, a genome-scale metabolic model of Klebsiella oxytoca CAV1099, version 2.01. It holds 29 reactions and 31 genes.
Reactions are grouped by the subsystem they have in other AGORA2 strains.

1. (R)-2,3-Dihydroxy-3-methylpentanoate:NADP+ oxidoreductase, EC 1.1.1.86
   (R)-2,3-Dihydroxy-3-methylpentanoate + NADP+ ⇌ (R)-3-Hydroxy-3-methyl-2-oxopentanoate + H+ + NADPH  (cytoplasm)
   Genes: Klebsiella_oxytoca_CAV1099__.RAST.CDS.3314

2. (S)-2-Aceto-2-hydroxybutanoate isomerase, EC 1.1.1.86, 5.4.99.3
   (S)-2-Aceto-2-hydroxybutanoate ⇌ (R)-3-Hydroxy-3-methyl-2-oxopentanoate  (cytoplasm)
   Genes: Klebsiella_oxytoca_CAV1099__.RAST.CDS.3314

3. acyl-CoA dehydrogenase (Isobutiryl-CoA), EC 1.3.8.1
   2 isobutyryl-CoA(4-) + O2 → 2 2-Methylprop-2-enoyl-CoA + 2 H2O  (cytoplasm)
   Genes: Klebsiella_oxytoca_CAV1099__.RAST.CDS.2428 or Klebsiella_oxytoca_CAV1099__.RAST.CDS.96

4. dihydroxy-acid dehydratase (2,3-dihydroxy-3-methylbutanoate), EC 4.2.1.9
   (R)-2,3-Dihydroxy-3-methylbutanoate → 3-methyl-2-oxobutanoate + H2O  (cytoplasm)
   Genes: Klebsiella_oxytoca_CAV1099__.RAST.CDS.5710 or Klebsiella_oxytoca_CAV1099__.RAST.CDS.3318

5. 3-methyl-2-oxobutanoate synthase, EC 2.3.3.13, 4.1.3.12
   3-Carboxy-3-hydroxy-4-methylpentanoate + CoA + H+ ⇌ 3-methyl-2-oxobutanoate + Acetyl-CoA + H2O  (cytoplasm)
   Genes: Klebsiella_oxytoca_CAV1099__.RAST.CDS.2599 or Klebsiella_oxytoca_CAV1099__.RAST.CDS.4868

6. Valine Transaminase, EC 2.6.1.42, 2.6.1.6
   2-Oxoglutarate + L-valine ⇌ 3-methyl-2-oxobutanoate + L-glutamate  (cytoplasm)
   Genes: Klebsiella_oxytoca_CAV1099__.RAST.CDS.3319

7. Valine-pyruvate aminotransferase, reversible, EC 2.6.1.66
   Pyruvate + L-valine ⇌ 3-methyl-2-oxobutanoate + L-alanine  (cytoplasm)
   Genes: Klebsiella_oxytoca_CAV1099__.RAST.CDS.3716

8. Isoleucine Transaminase, EC 2.6.1.42
   2-Oxoglutarate + L-isoleucine ⇌ 3-methyl-2-oxopentanoate + L-glutamate  (cytoplasm)
   Genes: Klebsiella_oxytoca_CAV1099__.RAST.CDS.3319

9. 2-oxoisovalerate dehydrogenase (acylating; 3-methyl-2-oxopentanoate), EC 1.2.1.25
   3-methyl-2-oxopentanoate + CoA + NAD+ → 2-methylbutanoyl-CoA(4-) + CO2 + NADH  (cytoplasm)

10. (S)-2-methylbutanoyl-CoA:oxygen 2,3-oxidoreductase, EC 1.3.8.1
   2 2-methylbutanoyl-CoA(4-) + O2 → 2 2-methylcrotonoyl-CoA(4-) + 2 H2O  (cytoplasm)
   Genes: Klebsiella_oxytoca_CAV1099__.RAST.CDS.96 or Klebsiella_oxytoca_CAV1099__.RAST.CDS.2428

11. Leucine Transaminase, EC 2.6.1.42, 2.6.1.6, 2.6.1.67
   2-Oxoglutarate + L-leucine ⇌ 4-methyl-2-oxopentanoate + L-glutamate  (cytoplasm)
   Genes: Klebsiella_oxytoca_CAV1099__.RAST.CDS.3319

12. 2-oxoisovalerate dehydrogenase (acylating; 4-methyl-2-oxopentaoate), EC 1.2.1.25
   4-methyl-2-oxopentanoate + CoA + NAD+ ⇌ CO2 + Isovaleryl-CoA + NADH  (cytoplasm)

13. Dihydroxy-acid dehydratase (2,3-dihydroxy-3-methylpentanoate), EC 4.2.1.9
   (R)-2,3-Dihydroxy-3-methylpentanoate → 3-methyl-2-oxopentanoate + H2O  (cytoplasm)
   Genes: Klebsiella_oxytoca_CAV1099__.RAST.CDS.5710 or Klebsiella_oxytoca_CAV1099__.RAST.CDS.3318

14. 3 hydroxyisobutyrate dehydrogenase, EC 1.1.1.31
   3-hydroxy-2-methylpropanoate + NAD+ → 2-methyl-3-oxopropanoate + H+ + NADH  (cytoplasm)
   Genes: Klebsiella_oxytoca_CAV1099__.RAST.CDS.5236 or Klebsiella_oxytoca_CAV1099__.RAST.CDS.3238

15. methylmalonate-semialdehyde dehydrogenase, EC 1.2.1.27
   2-methyl-3-oxopropanoate + CoA + NAD+ → CO2 + NADH + Propanoyl-CoA  (cytoplasm)
   Genes: Klebsiella_oxytoca_CAV1099__.RAST.CDS.2966 or Klebsiella_oxytoca_CAV1099__.RAST.CDS.2916

16. 3-isopropylmalate dehydrogenase (EC 1.1.1.85)
   3-Carboxy-2-hydroxy-4-methylpentanoate + NAD+ ⇌ 3-Carboxy-4-methyl-2-oxopentanoate + H+ + NADH  (cytoplasm)
   Genes: Klebsiella_oxytoca_CAV1099__.RAST.CDS.2600

17. 3-isopropylmalate dehydratase, EC 4.2.1.33
   3-Carboxy-2-hydroxy-4-methylpentanoate ⇌ 2-Isopropylmaleate + H2O  (cytoplasm)
   Genes: Klebsiella_oxytoca_CAV1099__.RAST.CDS.2602 or Klebsiella_oxytoca_CAV1099__.RAST.CDS.2601 or (Klebsiella_oxytoca_CAV1099__.RAST.CDS.2602 and Klebsiella_oxytoca_CAV1099__.RAST.CDS.2601)

18. 2-isopropylmalate hydratase, EC 4.2.1.33
   2-Isopropylmaleate + H2O ⇌ 3-Carboxy-3-hydroxy-4-methylpentanoate  (cytoplasm)
   Genes: Klebsiella_oxytoca_CAV1099__.RAST.CDS.2602 or Klebsiella_oxytoca_CAV1099__.RAST.CDS.2601 or (Klebsiella_oxytoca_CAV1099__.RAST.CDS.2601 and Klebsiella_oxytoca_CAV1099__.RAST.CDS.2602)

19. ketol-acid reductoisomerase (2,3-dihydroxy-3-methylbutanoate), EC 1.1.1.86
   (R)-2,3-Dihydroxy-3-methylbutanoate + NADP+ ⇌ (S)-2-Acetolactate + H+ + NADPH  (cytoplasm)
   Genes: Klebsiella_oxytoca_CAV1099__.RAST.CDS.3314

20. 2-Acetolactate pyruvate-lyase (carboxylating), EC 2.2.1.6
   (S)-2-Acetolactate + Thiamine diphosphate ⇌ Hydroxy ethyl Thiamin diphosphate + Pyruvate  (cytoplasm)
   Genes: ((Klebsiella_oxytoca_CAV1099__.RAST.CDS.3581 or Klebsiella_oxytoca_CAV1099__.RAST.CDS.3320 or Klebsiella_oxytoca_CAV1099__.RAST.CDS.2595) and (Klebsiella_oxytoca_CAV1099__.RAST.CDS.2596 or Klebsiella_oxytoca_CAV1099__.RAST.CDS.3580 or Klebsiella_oxytoca_CAV1099__.RAST.CDS.3321)) or Klebsiella_oxytoca_CAV1099__.RAST.CDS.129

21. (S)-2-Aceto-2-hydroxybutanoate pyruvate-lyase (carboxylating), EC 2.2.1.6
   2-Oxobutanoate + Hydroxy ethyl Thiamin diphosphate ⇌ (S)-2-Aceto-2-hydroxybutanoate + Thiamine diphosphate  (cytoplasm)
   Genes: (Klebsiella_oxytoca_CAV1099__.RAST.CDS.3581 or Klebsiella_oxytoca_CAV1099__.RAST.CDS.3320 or Klebsiella_oxytoca_CAV1099__.RAST.CDS.2595) and (Klebsiella_oxytoca_CAV1099__.RAST.CDS.3580 or Klebsiella_oxytoca_CAV1099__.RAST.CDS.2596 or Klebsiella_oxytoca_CAV1099__.RAST.CDS.3321)

22. pyruvatethiamin diphosphate acetaldehydetransferase, EC 2.2.1.6
   H+ + Pyruvate + Thiamine diphosphate → CO2 + Hydroxy ethyl Thiamin diphosphate  (cytoplasm)
   Genes: Klebsiella_oxytoca_CAV1099__.RAST.CDS.5222 or ((Klebsiella_oxytoca_CAV1099__.RAST.CDS.2596 or Klebsiella_oxytoca_CAV1099__.RAST.CDS.3580 or Klebsiella_oxytoca_CAV1099__.RAST.CDS.3321) and (Klebsiella_oxytoca_CAV1099__.RAST.CDS.3581 or Klebsiella_oxytoca_CAV1099__.RAST.CDS.3320 or Klebsiella_oxytoca_CAV1099__.RAST.CDS.2595)) or Klebsiella_oxytoca_CAV1099__.RAST.CDS.129 or Klebsiella_oxytoca_CAV1099__.RAST.CDS.2559

23. Lipoamide synthase, EC 1.2.4.1
   S-Acetyldihydrolipoamide + Thiamine diphosphate → Hydroxy ethyl Thiamin diphosphate + lipoamide  (cytoplasm)
   Genes: Klebsiella_oxytoca_CAV1099__.RAST.CDS.2559

24. (S)-2-Acetolactate isomerase, EC 5.4.99.3, 1.1.1.86
   (S)-2-Acetolactate ⇌ 2-Oxo-3-hydroxyisovalerate  (cytoplasm)
   Genes: Klebsiella_oxytoca_CAV1099__.RAST.CDS.3314

25. ketol-acid reductoisomerase (2,3-dihydroxy-3-methylbutanoate), EC 1.1.1.86
   (R)-2,3-Dihydroxy-3-methylbutanoate + NADP+ ⇌ 2-Oxo-3-hydroxyisovalerate + H+ + NADPH  (cytoplasm)
   Genes: Klebsiella_oxytoca_CAV1099__.RAST.CDS.3314

26. 2-Methylacetyl-CoA thiolase, EC 2.3.1.16
   2-methylacetoacetyl-CoA(4-) + CoA → Acetyl-CoA + Propanoyl-CoA  (cytoplasm)
   Genes: Klebsiella_oxytoca_CAV1099__.RAST.CDS.4593 or Klebsiella_oxytoca_CAV1099__.RAST.CDS.3239 or Klebsiella_oxytoca_CAV1099__.RAST.CDS.5235 or Klebsiella_oxytoca_CAV1099__.RAST.CDS.4560

27. Methylmalonyl Coenzyme A Decarboxylase, EC 4.1.1.9
   H+ + (S)-methylmalonyl-CoA(5-) → CO2 + Propanoyl-CoA  (cytoplasm)
   Genes: Klebsiella_oxytoca_CAV1099__.RAST.CDS.4458

28. methylmalonate-semialdehyde dehydrogenase (propanol), EC 1.2.1.27
   CoA + NAD+ + Propanal → H+ + NADH + Propanoyl-CoA  (cytoplasm)
   Genes: Klebsiella_oxytoca_CAV1099__.RAST.CDS.4654

29. methylmalonate-semialdehyde dehydrogenase (malonic semialdehyde), EC 1.2.1.27
   CoA + 3-oxopropanoate + NAD+ → Acetyl-CoA + CO2 + NADH  (cytoplasm)
   Genes: Klebsiella_oxytoca_CAV1099__.RAST.CDS.2916 or Klebsiella_oxytoca_CAV1099__.RAST.CDS.2966